Organism: Actinotignum schaalii CCUG 27420, genome GCF_000724605.1 (Actinomycetota); 3 of 3 orthologous groups of one pathway present.

- ThrB, Homoserine kinase (COG0083; EC 2.7.1.39): FB03_RS08215 (WP_026429100.1, 294 aa)
- SrkA, Homoserine kinase (COG2334; EC 2.7.1.39): FB03_RS06955 (WP_026429151.1, 379 aa)
- ThrC, Threonine synthase (COG0498; EC 4.2.3.1): FB03_RS04655 (WP_026428406.1, 506 aa)

Pathway or system: Threonine biosynthesis.
